TRNA-queuosine biosynthesis in Cryomorpha ignava

Class: tRNA modification. Proteins placed by automatic annotation (unreviewed entries).

Member: tRNA-guanosine(34) preQ1 transglycosylase (EC 2.4.2.29). Genes: tgt (G3O08_04340, A0A7K3WMM7)
  7-aminomethyl-7-carbaguanine + guanosine(34) in tRNA = 7-aminomethyl-7-carbaguanosine(34) in tRNA + guanine [RHEA:24104]
Member: S-adenosylmethionine:tRNA ribosyltransferase-isomerase (EC 2.4.99.17). Genes: queA (G3O08_13815, A0A7K3WSB2)
  7-aminomethyl-7-carbaguanosine(34) in tRNA + S-adenosyl-L-methionine = epoxyqueuosine(34) in tRNA + adenine + L-methionine + 2 H(+) [RHEA:32155]
